A KEGG organism pathway
Organism: Aotus nancymaae (Ma's night monkey) (Eukaryotes > Animals > Mammals > Primates)
The steps and any description are KEGG's general ones. This genome's genes are matched to them by orthology.

## Interactions and regulation (reference wiring, genes placed by orthology)
Key: -> activation, -| inhibition, => induced expression, =| repressed expression, --- binding, -+- dissociation, ..> indirect effect, -/- lost interaction, ... state change.
the complex of ITGA5 + ITGB1 -> SRC; PTK2
the complex of ITGA5 + ITGB1 --- ACTN4/ACTN1; ILK; TLN2/TLN1
TLN2/TLN1 --- VCL
PTK2 --- TLN2/TLN1
PTK2 -> HCLS1/CTTN; the complex of BCAR1 + CRK/CRKL; PXN (phosphorylation)
PTK2 -> RHOA/105716793 [RHOA] (indirect effect)
RHOA/105716793 [RHOA] -> 105724864 [DIAPH1]; ROCK1/ROCK2
ROCK1/ROCK2 -> MYL5 group (MYL5, MYL7, MYL9, MYL10, MYL2, MYL11) (phosphorylation)
PXN -> the complex of BCAR1 + CRK/CRKL
PXN -> CDC42/105706998 [CDC42]/105710938 [CDC42] (indirect effect)
the complex of BCAR1 + CRK/CRKL -> ELMO1/ELMO2
HCLS1/CTTN -> CRK/CRKL; ACTR2 group (ACTR2, ACTR3B, ACTR3, ARPC5, ARPC5L, ARPC4, ARPC3, ARPC1B, ARPC1A, ARPC2, 105729096 [ARPC5], 105732437 [ARPC5], 110567717 [ARPC5], 135268292 [ARPC5], 105713189 [ARPC3], 105730657 [ARPC3], 135268393 [ARPC3], 135270220 [ARPC3], 105705722 [ARPC1A_B])
SRC --- TLN2/TLN1
SRC -> HCLS1/CTTN; the complex of BCAR1 + CRK/CRKL; PXN (phosphorylation)
SRC -> RHOA/105716793 [RHOA] (indirect effect)
the complex of DOCK1 + ELMO1/ELMO2 -> RAC1
RAC1 -> WASF1/WASF2
WASF1/WASF2 -> ACTR2 group
CDC42/105706998 [CDC42]/105710938 [CDC42] --- WASL
WASL -> ACTR2 group
WASL --- VCL
VCL --- PFN2 group (PFN2, PFN4, PFN1, PFN3, 105714253 [PFN])
1-Phosphatidyl-1D-myo-inositol 5-phosphate -> EGFR/135271862 [EGFR]
EGFR/135271862 [EGFR] -> PIK3CB group (PIK3CB, PIK3CA, PIK3CD, PIK3R3, PIK3R2, PIK3R1)
PIK3CB group -> Phosphatidylinositol-3,4,5-trisphosphate
Phosphatidylinositol-3,4,5-trisphosphate -> CYTH2 group (CYTH2, CYTH1, CYTH3, CYTH4); AKT3/AKT2/AKT1
CYTH2 group -> ARF6
ARF6 -> ARF1/105709765 [ARF1_2]/105711376 [ARF1_2]
ARF1/105709765 [ARF1_2]/105711376 [ARF1_2] -> WASF1/WASF2
AKT3/AKT2/AKT1 -> MDM2 (phosphorylation)
AKT3/AKT2/AKT1 -> RPS6KB1/RPS6KB2/105707993 [RPS6KB] (phosphorylation, indirect effect)
AKT3/AKT2/AKT1 -| FOXO1 group (FOXO1, FOXO3, FOXO4, FOXO6); GSK3A/GSK3B (phosphorylation)
MDM2 -| TP53
TP53 => BCL2L1; BCL2
ATM -> TP53
PLCB1 group (PLCB1, PLCB4, PLCB2, PLCB3, PLCD3, PLCD4, PLCD1, PLCE1, PLCG1, PLCG2, PLCZ1) -> D-myo-Inositol 1,4,5-trisphosphate
D-myo-Inositol 1,4,5-trisphosphate -> ITPR1/ITPR2/ITPR3
ITPR1/ITPR2/ITPR3 -> Calcium cation
CAPN1/CAPN2 -| TP53 (phosphorylation)
BNIP3 -> PPID
the complex of HK3 group (HK3, HK1, HKDC1, HK2) + VDAC1/105715904 [VDAC1] -| BAX (indirect effect)
BAX -> 105708290 [CYC] group (105708290 [CYC], 105717753 [CYC], 105718311 [CYC], 105726165 [CYC], 105727063 [CYC], 105732154 [CYC], 135270409 [CYC], 135271980 [CYC]) (indirect effect)
IL1B -> IL1R1
IL1R1 -> TRAF6 (indirect effect)
TRAF6 -> the complex of TAB1/TAB2/TAB3 + MAP3K7
the complex of TAB1/TAB2/TAB3 + MAP3K7 -> CHUK/IKBKB (phosphorylation)
Lipopolysaccharide -> CD14
CD14 -> TLR4
TLR4 -> TRAF6 (indirect effect)
105719339 [CASP4] -> IL1B; IL18 (indirect effect)
TNF -> TNFRSF1A
TNFRSF1A -> the complex of TRAF2/TRAF5 + RIPK1 + TRADD
the complex of TRAF2/TRAF5 + RIPK1 + TRADD -> the complex of TAB1/TAB2/TAB3 + MAP3K7
TLR5 -> TRAF6 (indirect effect)
UBE2N/105716697 [UBE2N]/105723630 [UBE2N] -> TRAF2/TRAF5 (ubiquitination)
TNIP1 -| IKBKG
the complex of CHUK/IKBKB + IKBKG phosphorylates NFKBIA/NFKBIB
NFKBIA/NFKBIB -+- the complex of NFKB1 + RELA
the complex of NFKB1 + RELA => TNF; CXCL8; TIFA
the complex of RBX1 group (RBX1, CUL1, SKP1, 105716995 [RBX1], 105708035 [SKP1], 105719089 [SKP1]) + BTRC/FBXW11 + UBE2D3 group (UBE2D3, UBE2D4, UBE2D1, UBE2D2) -> NFKBIA/NFKBIB (ubiquitination)
U2AF1/105718403 [U2AF1] => CXCL8; CCL5; CSF2; IL1B
Diacylglycerol -> PRKCD/PRKCE/PRKCQ
PRKCD/PRKCE/PRKCQ -> TRAF2 (indirect effect)
TRAF2 -> RIPK1
RIPK1 -> the complex of TAB1/TAB2/TAB3 + MAP3K7
the complex of RBCK1 + RNF31 + SHARPIN -> RIPK1 (ubiquitination)
Diacylglycerol -> the complex of BCL10 + MALT1 (indirect effect)
the complex of BCL10 + MALT1 -> TRAF6
D-glycero-beta-D-manno-Heptose 1,7-bisphosphate -> TIFA (indirect effect)
TIFA -> TRAF6
UBE2N/105716697 [UBE2N]/105723630 [UBE2N] -> TRAF6
the complex of NOD1 + ARHGEF2 -> RIPK2
RIPK2 -> CHUK/IKBKB (phosphorylation)
RIPK2 -> MAPK10/MAPK8/MAPK9 (indirect effect)
RIPK2 => BCL2 (indirect effect)
BCL2 -| PPID
MAPK10/MAPK8/MAPK9 -> JUN (phosphorylation)
CGAS -> STING1 via Cyclic GMP-AMP
ARF1/105709765 [ARF1_2]/105711376 [ARF1_2] -> STING1
STING1 -> TBK1
TBK1 -> IRF3
IRF3 => IFNB1
MAPK3/MAPK1 -> RPS6KA5 (phosphorylation)
RPS6KA5 -> 105721498 [H3]/105733842 [H3]/135269005 [H3]; CBX3/105707741 [CBX3]/135268793 [CBX3] (phosphorylation)
105721498 [H3]/105733842 [H3]/135269005 [H3] => CXCL8
CBX3/105707741 [CBX3]/135268793 [CBX3] => CXCL8
the complex of ATG16L1 + ATG5 + ATG12 -> MAP1LC3C/MAP1LC3A/MAP1LC3B
MYD88 -> TBK1 (indirect effect)
RRAGA group (RRAGA, RRAGB, RRAGC, RRAGD, 135269661 [RRAGA_B]) -> MTOR/RPTOR/AKT1S1
1-Phosphatidyl-1D-myo-inositol 3-phosphate --- WIPI1/WIPI2
WIPI1/WIPI2 --- TECPR1
TECPR1 --- ATG5
MAP1LC3C/MAP1LC3A/MAP1LC3B --- SQSTM1; CALCOCO2
CALCOCO2 --- UBB group (UBB, UBC, 105719658 [RP-S27Ae], 135276733 [RP-S27Ae]); SEPTIN2 group (SEPTIN2, SEPTIN12, SEPTIN9, SEPTIN3, SEPTIN8, SEPTIN11, SEPTIN6, SEPTIN7)
SQSTM1 --- UBB group; SEPTIN2 group
C3 is linked to ATG16L1 (relation type not given)
ATG16L1 is linked to MAP1LC3C/MAP1LC3A/MAP1LC3B (relation type not given)
FNBP1L/FNBP1 -| SQSTM1; CALCOCO2 (indirect effect)
GLMN -| NLRP3
NLRP3 -> the complex of PYCARD + 105719329 [CASP1]
105719329 [CASP1] -> IL1B; IL18

## Genes
HK3 (105707132): hexokinase-3 [K00844; EC 2.7.1.1]
HK1 (105716673): hexokinase-1 isoform X2 [K00844; EC 2.7.1.1]
HKDC1 (105716693): hexokinase HKDC1 isoform X1 [K00844; EC 2.7.1.1]
HK2 (105717137): hexokinase-2 isoform X1 [K00844; EC 2.7.1.1]
PIK3C3 (105709033): (RefSeq) phosphatidylinositol 3-kinase catalytic subunit type 3 isoform X1 [K00914; EC 2.7.1.137]
PIK3CB (105716473): phosphatidylinositol 4,5-bisphosphate 3-kinase catalytic subunit beta isoform isoform X1 [K00922; EC 2.7.1.153]
PIK3CA (105730820): phosphatidylinositol 4,5-bisphosphate 3-kinase catalytic subunit alpha isoform isoform X1 [K00922; EC 2.7.1.153]
PIK3CD (105731758): phosphatidylinositol 4,5-bisphosphate 3-kinase catalytic subunit delta isoform isoform X1 [K00922; EC 2.7.1.153]
PLCG1 (105719128): 1-phosphatidylinositol 4,5-bisphosphate phosphodiesterase gamma-1 [K01116; EC 3.1.4.11]
CAPN1 (105724346): calpain-1 [K01367; EC 3.4.22.52]
105719329: caspase-1-like isoform X1 [K01370; EC 3.4.22.36]
BAX (105724093): (RefSeq) apoptosis regulator BAX isoform X1 [K02159]
BCL2 (105712961): apoptosis regulator Bcl-2 [K02161]
NFKB1 (105706284): nuclear factor NF-kappa-B p105 subunit [K02580]
NFKBIB (105705960): NF-kappa-B inhibitor beta [K02581]
PIK3R3 (105705018): phosphatidylinositol 3-kinase regulatory subunit gamma isoform X1 [K02649]
PIK3R2 (105711016): phosphatidylinositol 3-kinase regulatory subunit beta isoform X1 [K02649]
PIK3R1 (105723946): phosphatidylinositol 3-kinase regulatory subunit alpha isoform X1 [K02649]
RIPK1 (105708733): receptor-interacting serine/threonine-protein kinase 1 [K02861; EC 2.7.11.1]
105719658: ubiquitin-ribosomal protein eS31 fusion protein-like [K02977]
135276733: ubiquitin-ribosomal protein eS31 fusion protein-like [K02977]
GSK3B (105725013): glycogen synthase kinase 3 beta [K03083; EC 2.7.11.26]
105708035: S-phase kinase-associated protein 1-like [K03094]
SKP1 (105708920): (RefSeq) S-phase kinase-associated protein 1 [K03094]
105719089: S-phase kinase-associated protein 1-like [K03094]
TNF (105706401): tumor necrosis factor superfamily, member 2 [K03156]
TNFRSF1A (105719741): tumor necrosis factor receptor superfamily member 1A [K03158]
TRADD (105728007): tumor necrosis factor receptor type 1-associated DEATH domain protein [K03171]
TRAF2 (105712159): TNF receptor-associated factor 2 [K03173; EC 2.3.2.27]
TRAF6 (105717285): (RefSeq) TNF receptor-associated factor 6 isoform X1 [K03175; EC 2.3.2.27]
CUL1 (105711161): cullin 1 [K03347]
BTRC (105708217): F-box and WD-40 domain protein 1/11 [K03362]
FBXW11 (105723234): F-box and WD-40 domain protein 1/11 [K03362]
CAPN2 (105722301): calpain-2 [K03853; EC 3.4.22.53]
105716995: E3 ubiquitin-protein ligase RBX1 [K03868; EC 2.3.2.32]
RBX1 (105721831): E3 ubiquitin-protein ligase RBX1 [K03868; EC 2.3.2.32]
C3 (105706013): complement C3 [K03990]
EGFR (105721853): epidermal growth factor receptor [K04361; EC 2.7.10.1]
135271862: epidermal growth factor receptor [K04361; EC 2.7.10.1]
MAPK3 (105725499): mitogen-activated protein kinase 1/3 [K04371; EC 2.7.11.24]
MAPK1 (105726903): mitogen-activated protein kinase 1/3 [K04371; EC 2.7.11.24]
IL1R1 (105730378): interleukin-1 receptor type 1 [K04386]
CD14 (105728631): monocyte differentiation antigen CD14 [K04391]
RAC1 (105719418): (RefSeq) ras-related C3 botulinum toxin substrate 1 isoform X1 [K04392]
105706998: cell division control protein 42 homolog [K04393]
CDC42 (105708566): (RefSeq) cell division control protein 42 homolog isoform X2 [K04393]
105710938: cell division control protein 42 homolog [K04393]
105719339: caspase 4 [K04394; EC 3.4.22.57, 3.4.22.64]
TAB1 (105721807): TAK1-binding protein 1 [K04403]
TAB2 (105717345): TAK1-binding protein 2 [K04404]
MAP3K7 (105711483): mitogen-activated protein kinase kinase kinase 7 [K04427; EC 2.7.11.25]
CRK (105714391): C-crk adapter molecule crk [K04438]
CRKL (105726923): C-crk adapter molecule crk [K04438]
MAPK10 (105707006): mitogen-activated protein kinase 10 isoform X1 [K04440; EC 2.7.11.24]
MAPK8 (105709180): mitogen-activated protein kinase 8 isoform X1 [K04440; EC 2.7.11.24]
MAPK9 (105716715): mitogen-activated protein kinase 9 isoform X1 [K04440; EC 2.7.11.24]
MAPK11 (105704856): mitogen-activated protein kinase 11 [K04441; EC 2.7.11.24]
MAPK12 (105704869): mitogen-activated protein kinase 12 [K04441; EC 2.7.11.24]
MAPK13 (105723486): mitogen-activated protein kinase 13 isoform X1 [K04441; EC 2.7.11.24]
MAPK14 (105723513): mitogen-activated protein kinase 14 isoform X1 [K04441; EC 2.7.11.24]
RPS6KA5 (105717759): ribosomal protein S6 kinase alpha-5 [K04445; EC 2.7.11.1]
JUN (105710356): transcription factor AP-1 [K04448]
TP53 (105720742): tumor protein p53 [K04451]
AKT3 (105711102): RAC serine/threonine-protein kinase [K04456; EC 2.7.11.1]
AKT2 (105723415): RAC serine/threonine-protein kinase [K04456; EC 2.7.11.1]
AKT1 (105730139): RAC serine/threonine-protein kinase [K04456; EC 2.7.11.1]
CHUK (105708229): inhibitor of nuclear factor kappa-B kinase subunit alpha [K04467; EC 2.7.11.10]
105716793: transforming protein RhoA [K04513]
RHOA (105727691): (RefSeq) transforming protein RhoA [K04513]
ROCK1 (105712079): Rho-associated protein kinase 1 [K04514; EC 2.7.11.39]
IL1B (105704925): interleukin-1 beta [K04519]
BCL2L1 (105719260): (RefSeq) bcl-2-like protein 1 isoform X1 [K04570]
105707993: ribosomal protein S6 kinase beta [K04688; EC 2.7.11.1]
RPS6KB1 (105712459): ribosomal protein S6 kinase beta [K04688; EC 2.7.11.1]
RPS6KB2 (105717614): ribosomal protein S6 kinase beta [K04688; EC 2.7.11.1]
ATM (105732487): serine-protein kinase ATM [K04728; EC 2.7.11.1]
MYD88 (105719553): myeloid differentiation primary response protein MyD88 [K04729]
NFKBIA (105728554): (RefSeq) NF-kappa-B inhibitor alpha [K04734]
RELA (105724416): transcription factor p65 [K04735]
ITPR1 (105730754): inositol 1,4,5-trisphosphate receptor type 1 [K04958]
ITPR2 (105720568): inositol 1,4,5-trisphosphate receptor type 2 isoform X1 [K04959]
ITPR3 (105723551): inositol 1,4,5-trisphosphate receptor type 3 [K04960]
TBK1 (105711973): (RefSeq) serine/threonine-protein kinase TBK1 isoform X1 [K05410; EC 2.7.11.10]
IRF3 (105723007): (RefSeq) interferon regulatory factor 3 isoform X1 [K05411]
IFNB1 (105715622): interferon beta [K05415]
CSF2 (105716207): granulocyte-macrophage colony-stimulating factor [K05427]
IL18 (105729612): interleukin 18 [K05482]
ACTN4 (105706006): (RefSeq) alpha-actinin-4 isoform X3 [K05699]
ACTN1 (105707230): (RefSeq) alpha-actinin-1 isoform X1 [K05699]
VCL (105722598): vinculin [K05700]
SRC (105719155): proto-oncogene tyrosine-protein kinase Src isoform X1 [K05704; EC 2.7.10.2]
ITGB1 (105712545): (RefSeq) integrin beta-1 isoform X1 [K05719]
PTK2 (105723282): focal adhesion kinase 1 [K05725; EC 2.7.10.2]
BCAR1 (105706748): breast cancer anti-estrogen resistance 1 [K05726]
105724864: diaphanous 1 [K05740]
WASF2 (105708425): WAS protein family, member 2 [K05748]
WASF1 (105707464): WAS protein family, member 1 [K05753]
ARPC5 (105711593): (RefSeq) actin-related protein 2/3 complex subunit 5 isoform X1 [K05754]
ARPC5L (105721044): (RefSeq) actin-related protein 2/3 complex subunit 5-like protein [K05754]
105729096: actin-related protein 2/3 complex subunit 5-like protein [K05754]
105732437: actin-related protein 2/3 complex subunit 5-like protein [K05754]
110567717: actin-related protein 2/3 complex subunit 5-like protein [K05754]
135268292: actin-related protein 2/3 complex subunit 5-like protein [K05754]
ARPC4 (105730434): (RefSeq) actin-related protein 2/3 complex subunit 4 isoform X1 [K05755]
105713189: actin-related protein 2/3 complex subunit 3-like [K05756]
ARPC3 (105728624): (RefSeq) actin-related protein 2/3 complex subunit 3 isoform X1 [K05756]
105730657: actin-related protein 2/3 complex subunit 3-like [K05756]
135268393: actin-related protein 2/3 complex subunit 3-like [K05756]
135270220: actin-related protein 2/3 complex subunit 3-like [K05756]
105705722: LOW QUALITY PROTEIN: actin-related protein 2/3 complex subunit 1B-like [K05757]
ARPC1B (105719404): (RefSeq) actin-related protein 2/3 complex subunit 1B isoform X1 [K05757]
ARPC1A (105719441): (RefSeq) actin-related protein 2/3 complex subunit 1A [K05757]
ARPC2 (105712762): (RefSeq) actin-related protein 2/3 complex subunit 2 [K05758]
PFN2 (105706572): (RefSeq) profilin-2 isoform X1 [K05759]
105714253: profilin-1-like [K05759]
PFN4 (105717903): (RefSeq) profilin-4 [K05759]
PFN1 (105722834): (RefSeq) profilin-1 [K05759]
PFN3 (105726798): (RefSeq) profilin-3 [K05759]
PXN (105728551): paxillin [K05760]
PLCD3 (105711319): (RefSeq) 1-phosphatidylinositol 4,5-bisphosphate phosphodiesterase delta-3 [K05857; EC 3.1.4.11]
PLCD4 (105712680): (RefSeq) 1-phosphatidylinositol 4,5-bisphosphate phosphodiesterase delta-4 isoform X1 [K05857; EC 3.1.4.11]
PLCD1 (105719558): (RefSeq) 1-phosphatidylinositol 4,5-bisphosphate phosphodiesterase delta-1 isoform X1 [K05857; EC 3.1.4.11]
PLCB1 (105719088): 1-phosphatidylinositol 4,5-bisphosphate phosphodiesterase beta-1 isoform X1 [K05858; EC 3.1.4.11]
PLCB4 (105719371): 1-phosphatidylinositol 4,5-bisphosphate phosphodiesterase beta-4 isoform X1 [K05858; EC 3.1.4.11]
PLCB2 (105724146): 1-phosphatidylinositol 4,5-bisphosphate phosphodiesterase beta-2 isoform X1 [K05858; EC 3.1.4.11]
PLCB3 (105724477): 1-phosphatidylinositol 4,5-bisphosphate phosphodiesterase beta-3 isoform X1 [K05858; EC 3.1.4.11]
PLCG2 (105726497): 1-phosphatidylinositol 4,5-bisphosphate phosphodiesterase gamma-2 [K05859; EC 3.1.4.11]
PLCE1 (105718883): (RefSeq) 1-phosphatidylinositol 4,5-bisphosphate phosphodiesterase epsilon-1 isoform X1 [K05860; EC 3.1.4.11]
PLCZ1 (105713813): (RefSeq) 1-phosphatidylinositol 4,5-bisphosphate phosphodiesterase zeta-1 [K05861; EC 3.1.4.11]
VDAC1 (105709659): voltage-dependent anion channel protein 1 [K05862]
105715904: voltage-dependent anion channel protein 1 [K05862]
PPID (105704549): peptidyl-prolyl isomerase D [K05864; EC 5.2.1.8]
PRKCD (105722920): protein kinase C delta type [K06068; EC 2.7.11.13]
HCLS1 (105707738): (RefSeq) hematopoietic lineage cell-specific protein [K06106]
CTTN (105717656): (RefSeq) src substrate cortactin isoform X1 [K06106]
CD44 (105717277): CD44 antigen [K06256]
TLN2 (105710675): talin [K06271]
TLN1 (105724594): talin [K06271]
ILK (105720313): integrin-linked kinase [K06272; EC 2.7.11.1]
ITGA5 (105715900): integrin alpha 5 [K06484]
MDM2 (105711962): (RefSeq) E3 ubiquitin-protein ligase Mdm2 isoform X1 [K06643; EC 2.3.2.27]
UBE2D3 (105706263): ubiquitin-conjugating enzyme E2 D [K06689; EC 2.3.2.23]
UBE2D4 (105708079): ubiquitin-conjugating enzyme E2 D [K06689; EC 2.3.2.23]
UBE2D1 (105712623): ubiquitin-conjugating enzyme E2 D [K06689; EC 2.3.2.23]
UBE2D2 (105731204): ubiquitin-conjugating enzyme E2 D [K06689; EC 2.3.2.23]
FOXO1 (105729189): forkhead box protein O1 [K07201]
MTOR (105731780): (RefSeq) serine/threonine-protein kinase mTOR [K07203; EC 2.7.11.1]
RPTOR (105717526): (RefSeq) regulatory-associated protein of mTOR isoform X1 [K07204]
IKBKB (105733545): inhibitor of nuclear factor kappa-B kinase subunit beta [K07209; EC 2.7.11.10]
IKBKG (105727270): inhibitor of nuclear factor kappa-B kinase subunit gamma [K07210]
BCL10 (105710321): B-cell CLL/lymphoma 10 [K07368]
MALT1 (105712939): mucosa-associated lymphoid tissue lymphoma translocation protein 1 [K07369; EC 3.4.22.-]
105709765: ADP-ribosylation factor 1-like [K07937]
105711376: ADP-ribosylation factor 2-like isoform X1 [K07937]
ARF1 (105731097): (RefSeq) ADP-ribosylation factor 1 [K07937]
ARF6 (105719935): (RefSeq) ADP-ribosylation factor 6 [K07941]
PIK3R4 (105727108): (RefSeq) phosphoinositide 3-kinase regulatory subunit 4 [K08333; EC 2.7.11.1]
BECN2 (105711107): (RefSeq) beclin-2 [K08334]
BECN1 (105711267): (RefSeq) beclin-1 isoform X1 [K08334]
ATG12 (105714756): (RefSeq) ubiquitin-like protein ATG12 isoform X1 [K08336]
ATG5 (105707474): (RefSeq) autophagy protein 5 isoform X1 [K08339]
CAPNS1 (105706821): calpain, small subunit 1 [K08583]
105723975: calpain, small subunit 1 [K08583]
NOD1 (105732857): nucleotide-binding oligomerization domain-containing protein 1 [K08727]
105708290: cytochrome c, somatic-like [K08738]
105717753: cytochrome c [K08738]
105718311: cytochrome c, somatic-like [K08738]
105726165: cytochrome c-like [K08738]
105727063: cytochrome c, somatic-like [K08738]
105732154: cytochrome c-like [K08738]
135270409: cytochrome c-like [K08738]
135271980: cytochrome c [K08738]
UBC (105713435): ubiquitin B/C [K08770]
UBB (105732824): ubiquitin B/C [K08770]
GSK3A (105723392): glycogen synthase kinase 3 alpha [K08822; EC 2.7.11.26]
RIPK2 (105725875): receptor-interacting serine/threonine-protein kinase 2 [K08846; EC 2.7.11.1]
FOXO3 (105707455): forkhead box protein O3 [K09408]
TRAF5 (105721902): TNF receptor-associated factor 5 [K09849]
CXCL8 (105725383): interleukin 8 [K10030]
TLR4 (105731135): (RefSeq) toll-like receptor 4 isoform X1 [K10160]
TLR5 (105722296): toll-like receptor 5 [K10168]
MAP1LC3C (105711104): (RefSeq) microtubule-associated proteins 1A/1B light chain 3C [K10435]
MAP1LC3A (105719210): (RefSeq) microtubule-associated proteins 1A/1B light chain 3A [K10435]
MAP1LC3B (105726571): (RefSeq) microtubule-associated proteins 1A/1B light chain 3B [K10435]
105716697: ubiquitin-conjugating enzyme E2 N-like [K10580; EC 2.3.2.23]
105723630: ubiquitin-conjugating enzyme E2 N-like [K10580; EC 2.3.2.23]
UBE2N (105728772): ubiquitin-conjugating enzyme E2 N [K10580; EC 2.3.2.23]
RBCK1 (105719272): RanBP-type and C3HC4-type zinc finger-containing protein 1 [K10630; EC 2.3.2.31]
105721498: histone H3.1 [K11253]
105733842: histone H3.3A-like [K11253]
135269005: histone H3.3A-like [K11253]
105707741: chromobox protein homolog 3-like [K11586]
CBX3 (105713905): (RefSeq) chromobox protein homolog 3 [K11586]
135268793: chromobox protein homolog 3-like [K11586]
RNF31 (105727608): E3 ubiquitin-protein ligase RNF31 [K11974; EC 2.3.2.31]
FOXO4 (105732809): forkhead box protein O4 [K12358]
ELMO1 (105723337): engulfment and cell motility protein 1 [K12366]
CCL5 (105712443): C-C motif chemokine 5 [K12499]
STING1 (105731315): (RefSeq) stimulator of interferon genes protein isoform X1 [K12654]
MYL5 (105731867): myosin regulatory light chain 5 [K12753]
MYL7 (105708074): myosin regulatory light chain 7 [K12754]
MYL9 (105719168): myosin regulatory light chain 9 [K12755]
MYL10 (105715032): myosin regulatory light chain 10 [K12756]
MYL2 (110567113): myosin regulatory light chain 10 [K12756]
MYL11 (105725471): fast skeletal myosin light chain 2 [K12758]
ARHGEF2 (105715464): (RefSeq) rho guanine nucleotide exchange factor 2 isoform X1 [K12791]
TAB3 (105714757): TAK1-binding protein 3 [K12793]
PYCARD (105729276): apoptosis-associated speck-like protein containing a CARD [K12799]
NLRP3 (105731121): (RefSeq) NACHT, LRR and PYD domains-containing protein 3 isoform X1 [K12800]
U2AF1 (105711921): (RefSeq) splicing factor U2AF 35 kDa subunit isoform X1 [K12836]
105718403: splicing factor U2AF 35 kDa subunit-like protein [K12836]
DOCK1 (105725212): (RefSeq) dedicator of cytokinesis protein 1 isoform X1 [K13708]
SQSTM1 (105716721): (RefSeq) sequestosome-1 isoform X1 [K14381]
BNIP3 (105732891): (RefSeq) BCL2\/adenovirus E1B 19 kDa protein-interacting protein 3 [K15464]
AKT1S1 (105723240): (RefSeq) proline-rich AKT1 substrate 1 [K16184]
RRAGA (105715569): Ras-related GTP-binding protein A/B [K16185]
RRAGB (105733605): Ras-related GTP-binding protein A/B [K16185]
135269661: Ras-related GTP-binding protein A/B [K16185]
RRAGC (105705118): Ras-related GTP-binding protein C/D [K16186]
RRAGD (105711485): Ras-related GTP-binding protein C/D [K16186]
SEPTIN12 (105714351): septin 3/9/12 [K16938]
SEPTIN9 (105718074): septin 3/9/12 [K16938]
SEPTIN3 (105733992): septin 3/9/12 [K16938]
SEPTIN8 (105711060): septin 6/8/11 [K16939]
SEPTIN11 (105713287): septin 6/8/11 [K16939]
SEPTIN6 (105733372): septin 6/8/11 [K16939]
SEPTIN2 (105725856): (RefSeq) septin-2 [K16942]
SEPTIN7 (105723345): (RefSeq) septin-7 [K16944]
ACTR2 (105734408): (RefSeq) actin-related protein 2 isoform X1 [K17260]
ROCK2 (105707777): Rho-associated protein kinase 2 [K17388; EC 2.7.11.39]
CGAS (105730504): cyclic GMP-AMP synthase [K17834; EC 2.7.7.86]
FOXO6 (105704935): forkhead box protein O6 [K17847]
ATG14 (105716393): (RefSeq) beclin 1-associated autophagy-related key regulator [K17889]
ATG16L1 (105704752): (RefSeq) autophagy-related protein 16-1 isoform X1 [K17890]
WIPI1 (105718285): (RefSeq) WD repeat domain phosphoinositide-interacting protein 1 [K17908]
WIPI2 (105719473): (RefSeq) WD repeat domain phosphoinositide-interacting protein 2 isoform X1 [K17908]
TECPR1 (105719400): (RefSeq) tectonin beta-propeller repeat-containing protein 1 isoform X2 [K17988]
PRKCE (105716048): protein kinase C epsilon type isoform X1 [K18050; EC 2.7.11.13]
PRKCQ (105710900): protein kinase C theta type [K18052; EC 2.7.11.13]
CYTH2 (105713106): (RefSeq) cytohesin-2 isoform X1 [K18441]
CYTH1 (105718063): (RefSeq) cytohesin-1 isoform X1 [K18441]
CYTH3 (105719424): (RefSeq) cytohesin-3 isoform X2 [K18441]
CYTH4 (105733768): (RefSeq) cytohesin-4 isoform X2 [K18441]
ACTR3B (105710395): (RefSeq) actin-related protein 3B isoform X2 [K18584]
ACTR3 (105728157): (RefSeq) actin-related protein 3 [K18584]
ELMO2 (105727481): engulfment and cell motility protein 2 [K18985]
FNBP1L (105708318): (RefSeq) formin-binding protein 1-like isoform X1 [K20121]
FNBP1 (105721020): (RefSeq) formin-binding protein 1 isoform X1 [K20121]
SHARPIN (105731521): shank-associated RH domain-interacting protein [K20894]
CALCOCO2 (105716957): (RefSeq) calcium-binding and coiled-coil domain-containing protein 2 isoform X2 [K21348]
GLMN (105705526): glomulin [K23345]
WASL (105732040): (RefSeq) actin nucleation-promoting factor WASL [K23612]
TIFA (105706315): TRAF-interacting protein with FHA domain-containing protein A [K23826]
TNIP1 (105707801): TNFAIP3-interacting protein 1 [K23829]

This pathway is Shigellosis - Aotus nancymaae (Ma's night monkey).
KEGG pathway anan05131
Class: Human Diseases > Infectious disease: bacterial
